Lipopolysaccharide Biosynthesis / Recycling in Hymenobacter roseosalivarius DSM 11622
Subsystem of EMBL GEMs Hymenobacter roseosalivarius DSM 11622, a genome-scale metabolic model of Hymenobacter roseosalivarius DSM 11622. It holds 50 reactions and 26 genes.
The model file names no subsystems; reactions are grouped by the subsystem or pathway that their identifiers have in BiGG, VMH, KEGG or MetaCyc, so a group may be only a fragment of its pathway.

1. 3-deoxy -D-manno-octulosonic -acid 8-phosphate synthase (KDOPS), EC 2.5.1.55
   D-Arabinose 5-phosphate + H2O + Phosphoenolpyruvate -> 3-Deoxy-D-manno-octulosonate 8-phosphate + Phosphate  (cytosol)
   Genes: WP_084446563.1

2. 3-deoxy-manno-octulosonate-8-phosphatase (KDOPP), EC 3.1.3.45
   H2O + 3-Deoxy-D-manno-octulosonate 8-phosphate -> 3-Deoxy-D-manno-2-octulosonate + Phosphate  (cytosol)
   Genes: WP_084444073.1

3. 3-deoxy-manno-octulosonate cytidylyltransferase (KDOCT2), EC 2.7.7.38
   CTP + 3-Deoxy-D-manno-2-octulosonate -> CMP-3-deoxy-D-manno-octulosonate + Diphosphate  (cytosol)
   Genes: WP_084446976.1 or WP_084447814.1

4. 3-deoxy-D-manno-octulosonic acid transferase (MOAT), EC 2.4.99.12
   CMP-3-deoxy-D-manno-octulosonate + 2,3,2'3'-Tetrakis(beta-hydroxymyristoyl)-D-glucosaminyl-1,6-beta-D-glucosamine 1,4'-bisphosphate -> CMP + H+ + KDO-lipid IV(A)  (cytosol)
   Genes: WP_084447664.1

5. 3-deoxy-D-manno-octulosonic acid transferase (MOAT2), EC 2.4.99.13
   CMP-3-deoxy-D-manno-octulosonate + KDO-lipid IV(A) -> CMP + H+ + KDO(2)-lipid IV(A)  (cytosol)
   Genes: WP_084447664.1

6. Endotoxin Synthesis (lauroyl transferase) (EDTXS1), EC 2.3.1.241
   Dodecanoyl-ACP (n-C12:0ACP) + KDO(2)-lipid IV(A) -> Acyl carrier protein + KDO(2)-lipid IV(A) with laurate  (cytosol)

7. UDP-N-acetylglucosamine acyltransferase (UAGAAT), EC 2.3.1.129
   (R)-3-Hydroxytetradecanoyl-[acyl-carrier protein] + UDP-N-acetyl-D-glucosamine <-> Acyl carrier protein + UDP-3-O-(3-hydroxytetradecanoyl)-N-acetylglucosamine  (cytosol)
   Genes: WP_084447618.1

8. UDP-2-N-acetylglucose-2,3-diamine acyltransferase (UAGAATN)
   (R)-3-Hydroxytetradecanoyl-[acyl-carrier protein] + UDP-2-N-acetylglucose-2,3-diamine <-> Acyl carrier protein + H+ + UDP-3-N-(3-hydroxytetradecanoyl)-2-N-acetylglucosediamine  (cytosol)
   Genes: WP_084447618.1

9. UDP-3-N-2-N-acetylglucosediamine deacetylase (UHGADAN)
   H2O + UDP-3-N-(3-hydroxytetradecanoyl)-2-N-acetylglucosediamine -> Acetate + UDP-3-N-(3-hydroxytetradecanoyl)-glucose-2,3-diamine  (cytosol)

10. UDP-3-N-(3-hydroxymyristoyl)glucosediamine 2-N-acyltransferase (U23GAATN)
   (R)-3-Hydroxytetradecanoyl-[acyl-carrier protein] + UDP-3-N-(3-hydroxytetradecanoyl)-glucose-2,3-diamine -> Acyl carrier protein + H+ + UDP-2,3-bis(3-hydroxytetradecanoyl)glucosediamine  (cytosol)
   Genes: WP_084447616.1

11. Lipid A disaccaride synthase (glucosediaminyl) (LPADSSN)
   2,3-Bis(3-hydroxytetradecanoyl)-beta-D-glucosediamine 1-phosphate + UDP-2,3-bis(3-hydroxytetradecanoyl)glucosediamine -> H+ + UDP + Lipid A Disaccharide (glucosediaminyl)  (cytosol)
   Genes: WP_084446617.1

12. Tetraacyldisaccharide 4'kinase (glucosediaminyl) (TDSKN)
   ATP + Lipid A Disaccharide (glucosediaminyl) -> ADP + H+ + 2,3,2'3'-Tetrakis(beta-hydroxymyristoyl)-D-glucosaminyl-1,6-beta-D-glucosediaminyl 1,4'-bisphosphate  (cytosol)

13. 3-deoxy-D-manno-octulosonic acid transferase (glucosediaminyl) (MOATN)
   CMP-3-deoxy-D-manno-octulosonate + 2,3,2'3'-Tetrakis(beta-hydroxymyristoyl)-D-glucosaminyl-1,6-beta-D-glucosediaminyl 1,4'-bisphosphate -> CMP + H+ + KDO-lipid IV(A) (glucosediaminyl)  (cytosol)

14. 3-deoxy-D-manno-octulosonic acid transferase (glucosediaminyl) (MOAT2N)
   CMP-3-deoxy-D-manno-octulosonate + KDO-lipid IV(A) (glucosediaminyl) -> CMP + H+ + KDO(2)-lipid IV(A) (glucosediaminyl)  (cytosol)

15. Endotoxin Synthesis (lauroyl transferase) (glucosediaminyl) (EDTXS1N)
   Dodecanoyl-ACP (n-C12:0ACP) + KDO(2)-lipid IV(A) (glucosediaminyl) -> Acyl carrier protein + KDO(2)-lipid IV(A) with laurate (glucosediaminyl)  (cytosol)

16. Endotoxin Synthesis (myristoyl transferase) (glucosediaminyl) (EDTXS2N)
   Myristoyl-ACP (n-C14:0ACP) + KDO(2)-lipid IV(A) with laurate (glucosediaminyl) -> Acyl carrier protein + KDO(2)-lipid (A) (glucosediaminyl)  (cytosol)

17. Heptosyltransferase I (LPS core synthesis) (glucosediaminyl) (HEPT1N)
   ADP-L-glycero-D-manno-heptose + KDO(2)-lipid (A) (glucosediaminyl) -> ADP + H+ + Heptosyl-kdo2-lipidA (glucosediaminyl)  (cytosol)
   Genes: WP_084446379.1

18. Heptosyltransferase II (LPS core synthesis) (glucosediaminyl) (HEPT2N)
   ADP-L-glycero-D-manno-heptose + Heptosyl-kdo2-lipidA (glucosediaminyl) -> ADP + H+ + Heptosyl-heptosyl-kdo2-lipidA (glucosediaminyl)  (cytosol)
   Genes: WP_084446390.1

19. Glucosyltransferase (LPS core synthesis) (glucosediamine) (glucosyl-(1->4Hep1)-heptosyl-(1->3)-heptosyl-(1->5)-kdo2-lipidA) (GLCTR4N)
   UDPglucose + Heptosyl-heptosyl-kdo2-lipidA (glucosediaminyl) -> H+ + UDP + Glucosyl-heptosyl-heptosyl-kdo2-lipidA (glucosediamine)  (cytosol)
   Genes: WP_084445889.1

20. Heptosyltransferase (LPS core synthesis) (glucosediamine) (heptosyl-(1->3Hep2)-glucosyl-(1->4Hep1)-heptosyl-(1->3)-heptosyl-(1->5)-kdo2-lipidA) (HEPT5N)
   ADP-L-glycero-D-manno-heptose + Glucosyl-heptosyl-heptosyl-kdo2-lipidA (glucosediamine) -> ADP + H+ + Heptosyl-glucosyl-heptosyl-heptosyl-kdo2-lipidA (glucosediamine)  (cytosol)

21. Geobacter metallireucens modelified lipid A transport via ABC system (periplasm) (GM2LIPAabcpp)
   ATP [cytosol] + H2O [cytosol] + Heptosyl-glucosyl-heptosyl-heptosyl-kdo2-lipidA (glucosediamine) [cytosol] -> ADP [cytosol] + H+ [cytosol] + Phosphate [cytosol] + Heptosyl-glucosyl-heptosyl-heptosyl-kdo2-lipidA (glucosediamine) [periplasm]
   Genes: WP_084444033.1

22. 4-amino-4-deoxy-L-arabinotransferase (LPS lipid A modification, periplasmic face of membrane)) (LA4NTGM2pp)
   Undecaprenyl phosphate-4-amino-4-deoxy-L-arabinose + Heptosyl-glucosyl-heptosyl-heptosyl-kdo2-lipidA (glucosediamine) -> Undecaprenyl phosphate + 4-Amino-4-deoxy-L-arabinose modified core oligosaccharide lipid A (G. metallireducens, variant 2)  (periplasm)
   Genes: WP_084444813.1

23. G. metallireducens core lipid A transport via ABC system (periplasm to extracellular) (GM2LIPAabctex)
   ATP [cytosol] + H2O [cytosol] + 4-Amino-4-deoxy-L-arabinose modified core oligosaccharide lipid A (G. metallireducens, variant 2) [periplasm] -> ADP [cytosol] + H+ [cytosol] + Phosphate [cytosol] + 4-Amino-4-deoxy-L-arabinose modified core oligosaccharide lipid A (G. metallireducens, variant 2) [extracellular space]

24. Undecaprenyl phosphate transport (cytoplasm to periplasm) (UDCPPtppi)
   Undecaprenyl phosphate [periplasm] -> Undecaprenyl phosphate [cytosol]

25. UDP-N-2,N-3-di-(3-hydroxyacyl)glucosediamine pyrophosphatase (USHDN)
   H2O + UDP-2,3-bis(3-hydroxytetradecanoyl)glucosediamine -> 2 H+ + UMP + 2,3-Bis(3-hydroxytetradecanoyl)-beta-D-glucosediamine 1-phosphate  (cytosol)
   Genes: WP_084446302.1

26. UDP-3-O-acetylglucosamine deacetylase (UHGADA), EC 3.5.1.108
   H2O + UDP-3-O-(3-hydroxytetradecanoyl)-N-acetylglucosamine -> Acetate + UDP-3-O-(3-hydroxytetradecanoyl)-D-glucosamine  (cytosol)
   Genes: WP_084447617.1

27. UDP-3-O-(3-hydroxymyristoyl)glucosamine acyltransferase (U23GAAT), EC 2.3.1.191
   (R)-3-Hydroxytetradecanoyl-[acyl-carrier protein] + UDP-3-O-(3-hydroxytetradecanoyl)-D-glucosamine -> Acyl carrier protein + H+ + UDP-2,3-bis(3-hydroxytetradecanoyl)glucosamine  (cytosol)
   Genes: WP_084444383.1 or WP_084447616.1

28. Lipid A disaccaride synthase (LPADSS), EC 2.4.1.182
   2,3-Bis(3-hydroxytetradecanoyl)-beta-D-glucosaminyl 1-phosphate + UDP-2,3-bis(3-hydroxytetradecanoyl)glucosamine -> H+ + Lipid A Disaccharide + UDP  (cytosol)
   Genes: WP_084446617.1

29. Tetraacyldisaccharide 4'kinase (TDSK), EC 2.7.1.130
   ATP + Lipid A Disaccharide -> ADP + H+ + 2,3,2'3'-Tetrakis(beta-hydroxymyristoyl)-D-glucosaminyl-1,6-beta-D-glucosamine 1,4'-bisphosphate  (cytosol)
   Genes: WP_084447058.1

30. UDP-sugar hydrolase (USHD), EC 3.6.1.54
   H2O + UDP-2,3-bis(3-hydroxytetradecanoyl)glucosamine -> 2 H+ + 2,3-Bis(3-hydroxytetradecanoyl)-beta-D-glucosaminyl 1-phosphate + UMP  (cytosol)
   Genes: WP_084446302.1

31. Endotoxin Synthesis (myristoyl transferase) (EDTXS2), EC 2.3.1.243
   KDO(2)-lipid IV(A) with laurate + Myristoyl-ACP (n-C14:0ACP) -> Acyl carrier protein + KDO(2)-lipid (A)  (cytosol)

32. Heptosyltransferase I (LPS core synthesis) (HEPT1), EC 2.4
   ADP-L-glycero-D-manno-heptose + KDO(2)-lipid (A) -> ADP + H+ + Heptosyl-kdo2-lipidA  (cytosol)
   Genes: WP_084446379.1 or WP_084446635.1

33. Heptosyltransferase II (LPS core synthesis) (HEPT2), EC 2
   ADP-L-glycero-D-manno-heptose + Heptosyl-kdo2-lipidA -> ADP + H+ + Heptosyl-heptosyl-kdo2-lipidA  (cytosol)
   Genes: WP_084446390.1

34. Glucosyltransferase (LPS core synthesis) (glucosyl-(1->4Hep1)-heptosyl-(1->3)-heptosyl-(1->5)-kdo2-lipidA) (GLCTR4)
   Heptosyl-heptosyl-kdo2-lipidA + UDPglucose -> H+ + UDP + Glucosyl-heptosyl-heptosyl-kdo2-lipidA  (cytosol)
   Genes: WP_084445889.1

35. Heptosyltransferase (LPS core synthesis) (heptosyl-(1->3Hep2)-glucosyl-(1->4Hep1)-heptosyl-(1->3)-heptosyl-(1->5)-kdo2-lipidA) (HEPT5)
   ADP-L-glycero-D-manno-heptose + Glucosyl-heptosyl-heptosyl-kdo2-lipidA -> ADP + H+ + Heptosyl-glucosyl-heptosyl-heptosyl-kdo2-lipidA  (cytosol)

36. Geobacter metallireucens modelified lipid A transport via ABC system (periplasm) (GM1LIPAabcpp)
   ATP [cytosol] + H2O [cytosol] + Heptosyl-glucosyl-heptosyl-heptosyl-kdo2-lipidA [cytosol] -> ADP [cytosol] + H+ [cytosol] + Phosphate [cytosol] + Heptosyl-glucosyl-heptosyl-heptosyl-kdo2-lipidA [periplasm]
   Genes: WP_084444033.1

37. 4-amino-4-deoxy-L-arabinotransferase (LPS lipid A modification, periplasmic face of membrane)) (LA4NTGM1pp)
   Undecaprenyl phosphate-4-amino-4-deoxy-L-arabinose + Heptosyl-glucosyl-heptosyl-heptosyl-kdo2-lipidA -> Undecaprenyl phosphate + 4-Amino-4-deoxy-L-arabinose modified core oligosaccharide lipid A (G. metallireducens, variant 1)  (periplasm)
   Genes: WP_084444813.1

38. G. metallireducens core lipid A transport via ABC system (periplasm to extracellular) (GM1LIPAabctex)
   ATP [cytosol] + H2O [cytosol] + 4-Amino-4-deoxy-L-arabinose modified core oligosaccharide lipid A (G. metallireducens, variant 1) [periplasm] -> ADP [cytosol] + H+ [cytosol] + Phosphate [cytosol] + 4-Amino-4-deoxy-L-arabinose modified core oligosaccharide lipid A (G. metallireducens, variant 1) [extracellular space]

39. Lipid A transport via ABC system (periplasm) (LIPAabcpp)
   ATP [cytosol] + H2O [cytosol] + KDO(2)-lipid (A) [cytosol] -> ADP [cytosol] + H+ [cytosol] + Phosphate [cytosol] + KDO(2)-lipid (A) [periplasm]
   Genes: WP_084443427.1 or WP_084444033.1

40. Lipid A transport via ABC system (periplasm to extracellular) (LIPAabctex)
   ATP [cytosol] + H2O [cytosol] + KDO(2)-lipid (A) [periplasm] -> ADP [cytosol] + H+ [cytosol] + Phosphate [cytosol] + KDO(2)-lipid (A) [extracellular space]

41. Sedoheptulose 7-phosphate isomerase (S7PI), EC 5.3.1.28
   Sedoheptulose 7-phosphate -> D-Glycero-D-manno-heptose 7-phosphate  (cytosol)
   Genes: WP_084444031.1

42. D-glycero-D-manno-heptose 7-phosphate kinase (GMHEPK)
   ATP + D-Glycero-D-manno-heptose 7-phosphate -> ADP + D-Glycero-D-manno-heptose 1,7-bisphosphate + H+  (cytosol)
   Genes: WP_084444561.1

43. D-glycero-D-manno-heptose 1,7-bisphosphate phosphatase (GMHEPPA)
   D-Glycero-D-manno-heptose 1,7-bisphosphate + H2O -> D-Glycero-D-manno-heptose 1-phosphate + Phosphate  (cytosol)
   Genes: WP_084446641.1

44. D-glycero-D-manno-hepose 1-phosphate adenyltransferase (GMHEPAT), EC 2.7.7.70
   ATP + D-Glycero-D-manno-heptose 1-phosphate + H+ -> ADP-D-glycero-D-manno-heptose + Diphosphate  (cytosol)
   Genes: WP_084444561.1

45. ADP-D-glycero-D-manno-heptose epimerase (AGMHE), EC 5.1.3.20
   ADP-D-glycero-D-manno-heptose -> ADP-L-glycero-D-manno-heptose  (cytosol)
   Genes: WP_084446613.1

46. UDP-N-acetylglucosamine 3-dehydrogenase, NAD-dependent (UACGAMDH)
   NAD+ + UDP-N-acetyl-D-glucosamine <-> H+ + NADH + UDP-2-acetamido-2-deoxy-alpha-D-ribo-hexopyranos-3-ulose  (cytosol)

47. UDP-2-acetamido-2-deoxy-alpha-D-ribo-hexopyranos-3-ulose 3-aminotransferase (UACGAMOAT)
   L-Glutamate + UDP-2-acetamido-2-deoxy-alpha-D-ribo-hexopyranos-3-ulose <-> 2-Oxoglutarate + UDP-2-N-acetylglucose-2,3-diamine  (cytosol)
   Genes: WP_084444376.1

48. UDP-4''-ketopentose:UDP-4-amino-4-deoxy-L-arabinose aminotransferase (UDPKAAT), EC 2.6.1.87
   L-Glutamate + UDP-4-keto-pyranose <-> 2-Oxoglutarate + Uridine 5''-diphospho-{beta}-4-deoxy-4-amino-L-arabinose  (cytosol)
   Genes: WP_084444326.1 or WP_084447813.1

49. UDP-glucuronate C-4'' decarboxylase (UDPGDC), EC 1.1.1.305
   NAD+ + UDP-D-glucuronate -> CO2 + NADH + UDP-4-keto-pyranose  (cytosol)

50. Transport (cytoplasm to periplasm) (ULA4Ntppi)
   Undecaprenyl phosphate-4-amino-4-deoxy-L-arabinose [cytosol] -> Undecaprenyl phosphate-4-amino-4-deoxy-L-arabinose [periplasm]